A KEGG organism pathway
Organism: Microvirgula aerodenitrificans (Prokaryotes > Bacteria > Betaproteobacteria > Microvirgula)
Derived from the reference map by orthology, which does not show that the pathway is active here.

[Reactions]
Succinate + Quinone => Fumarate + Hydroquinone. Quinone + Succinate <=> Hydroquinone + Fumarate (R02164, EC 1.3.5.1). Catalysed by succinate dehydrogenase flavoprotein subunit: DAI18_16030; succinate dehydrogenase flavoprotein subunit: DAI18_02710; succinate dehydrogenase iron-sulfur subunit: sdhB (DAI18_02705); succinate dehydrogenase membrane anchor subunit: sdhD (DAI18_02715); succinate dehydrogenase iron-sulfur subunit: DAI18_16035; succinate dehydrogenase subunit C: DAI18_16025.
Ubiquinone + NADH + H+ => Ubiquinol + NAD+. Ubiquinone + NADH + H+ + 4 H+ <=> Ubiquinol + NAD+ + 4 H+ (R11945, EC 7.1.1.2). Catalysed by NADH-quinone oxidoreductase subunit A: DAI18_03960; NADH-quinone oxidoreductase subunit B: DAI18_03955; NADH-quinone oxidoreductase subunit C: DAI18_03950; NADH-quinone oxidoreductase subunit D: DAI18_03945; NADH-quinone oxidoreductase subunit E: DAI18_03940; NADH-quinone oxidoreductase subunit F: DAI18_03935; NADH-quinone oxidoreductase subunit G: DAI18_03930; NADH-quinone oxidoreductase subunit H: DAI18_03925; NADH-quinone oxidoreductase subunit I: DAI18_03920; NADH-quinone oxidoreductase subunit J: DAI18_03915; NADH-quinone oxidoreductase subunit K: DAI18_03910; NADH-quinone oxidoreductase subunit L: DAI18_03905; NADH-quinone oxidoreductase subunit M: DAI18_03900; NADH-quinone oxidoreductase subunit N: DAI18_03895.

[Other genes on the map]
petA (DAI18_09275): ubiquinol-cytochrome c reductase iron-sulfur subunit [K00411; EC 7.1.1.8]
DAI18_09280: cytochrome b [K00412]
DAI18_09285: cytochrome c1 [K00413]
DAI18_07775: protoheme IX farnesyltransferase [K02257; EC 2.5.1.141]
DAI18_07750: cytochrome c oxidase subunit 3 [K02276; EC 7.1.1.9]
ctaD (DAI18_07735): cytochrome c oxidase subunit I [K02274; EC 7.1.1.9]
coxB (DAI18_07730): cytochrome c oxidase subunit II [K02275; EC 7.1.1.9]
DAI18_07740: cytochrome c oxidase assembly protein [K02258]
DAI18_07770: heme A synthase [K02259; EC 1.17.99.9]
ccoN (DAI18_11145): cytochrome-c oxidase, cbb3-type subunit I [K00404; EC 7.1.1.9]
ccoN (DAI18_12610): cytochrome-c oxidase, cbb3-type subunit I [K00404; EC 7.1.1.9]
ccoO (DAI18_11150): cytochrome-c oxidase, cbb3-type subunit II [K00405]
DAI18_11155: CcoQ/FixQ family Cbb3-type cytochrome c oxidase assembly chaperone [K00407]
DAI18_12615: hypothetical protein [K00407]
ccoP (DAI18_11160): cytochrome-c oxidase, cbb3-type subunit III [K00406]
DAI18_13420: cytochrome bd-I ubiquinol oxidase subunit CydA [K00425; EC 7.1.1.7]
DAI18_02095: cytochrome bd-I ubiquinol oxidase subunit CydA [K00425; EC 7.1.1.7]
cydB (DAI18_13425): cytochrome d ubiquinol oxidase subunit II [K00426; EC 7.1.1.7]
cydB (DAI18_02090): cytochrome d ubiquinol oxidase subunit II [K00426; EC 7.1.1.7]
DAI18_13430: cytochrome bd-I oxidase subunit CydX [K00424; EC 7.1.1.7]
DAI18_02080: cytochrome bd-I oxidase subunit CydX [K00424; EC 7.1.1.7]
DAI18_08060: cytochrome C [K08738]
DAI18_06395: cytochrome C biogenesis protein CcsA [K08738]
DAI18_08230: F0F1 ATP synthase subunit alpha [K02111; EC 7.1.2.2, 7.2.2.1]
atpD (DAI18_08240): F0F1 ATP synthase subunit beta [K02112; EC 7.1.2.2, 7.2.2.1]
DAI18_08235: F0F1 ATP synthase subunit gamma [K02115]
DAI18_08225: F0F1 ATP synthase subunit delta [K02113]
DAI18_08245: F0F1 ATP synthase subunit epsilon [K02114]
DAI18_08210: F0F1 ATP synthase subunit A [K02108]
DAI18_08220: F0F1 ATP synthase subunit B [K02109]
DAI18_08215: F0F1 ATP synthase subunit C [K02110]
DAI18_14635: inorganic diphosphatase [K01507; EC 3.6.1.1]
ppk1 (DAI18_02965): polyphosphate kinase 1 [K00937; EC 2.7.4.1]
ppk2 (DAI18_02770): polyphosphate kinase 2 [K22468; EC 2.7.4.34]

The pathway described above: Oxidative phosphorylation - Microvirgula aerodenitrificans
KEGG pathway maer00190
Class: Metabolism > Energy metabolism

[Modules complete in this genome]
Cytochrome c oxidase, cbb3-type (M00156)
Cytochrome bd ubiquinol oxidase (M00153)
NADH:quinone oxidoreductase, prokaryotes (M00144)
Cytochrome bc1 complex respiratory unit (M00151)
Cytochrome c oxidase, prokaryotes (M00155)
F-type ATPase, prokaryotes and chloroplasts (M00157)
